A KEGG organism pathway
Organism: Serratia liquefaciens (Prokaryotes > Bacteria > Enterobacteria > Serratia)
Derived from the reference map by orthology, which does not show that the pathway is active here.
Only part of this genome's gene assignments is listed here.

[Reactions]
- 3-[(3aS,4S,5R,7aS)-5-Hydroxy-7a-methyl-1-oxooctahydro-1H-inden-4-yl]-3-oxopropanoyl-CoA => Acetyl-CoA + (3aS,4S,5R,7aS)-5-Hydroxy-7a-methyl-1-oxooctahydro-1H-indene-4-carboxyl-CoA. 3-[(3aS,4S,5R,7aS)-5-Hydroxy-7a-methyl-1-oxooctahydro-1H-inden-4-yl]-3-oxopropanoyl-CoA + CoA <=> (3aS,4S,5R,7aS)-5-Hydroxy-7a-methyl-1-oxooctahydro-1H-indene-4-carboxyl-CoA + Acetyl-CoA (R13479, EC 2.3.1.16). Catalysed by acetyl-CoA acyltransferase: fadA (M495_01160), fadI (M495_17335).
- 9-Carboxy-6-methyl-3,7-dioxononanoyl-CoA => Acetyl-CoA + 7-Carboxy-4-methyl-5-oxoheptanoyl-CoA. 9-Carboxy-6-methyl-3,7-dioxononanoyl-CoA + CoA <=> 7-Carboxy-4-methyl-5-oxoheptanoyl-CoA + Acetyl-CoA (R13483, EC 2.3.1.16). Catalysed by acetyl-CoA acyltransferase: fadA, fadI.
- 3,24-Dioxocholest-4-en-26-oyl-CoA => Propanoyl-CoA + 3-Oxochol-4-en-24-oyl-CoA. 3,24-Dioxocholest-4-en-26-oyl-CoA + CoA <=> 3-Oxochol-4-en-24-oyl-CoA + Propanoyl-CoA (R13467, EC 2.3.1.16). Catalysed by acetyl-CoA acyltransferase: fadA, fadI.
- 3,22-Dioxochol-4-en-24-oyl-CoA => Acetyl-CoA + 3-Oxopregnene-20-carboxyl-CoA. 3,22-Dioxochol-4-en-24-oyl-CoA + CoA <=> 3-Oxopregnene-20-carboxyl-CoA + Acetyl-CoA (R13471, EC 2.3.1.16). Catalysed by acetyl-CoA acyltransferase: fadA, fadI.

Name of this pathway: Steroid degradation - Serratia liquefaciens
KEGG pathway slq00984
Class: Metabolism > Xenobiotics biodegradation and metabolism
